MapMan bin: Plant reproduction > gametogenesis > male gametophyt > exine formation > type-III lipid transfer protein *(LTP-III)
Species: Solanum tuberosum
Database: MapMan bin assignment (Mercator4 v7, UniTato)
Identifier: 28.1.1.10.5
Parent bin: Plant reproduction > gametogenesis > male gametophyt > exine formation

Genes assigned to this bin (4):
Soltu.DM.01G007040 Soltu.DM.03G017010 Soltu.DM.06G013020 Soltu.DM.03G004670
